formaldehyde assimilation II (assimilatory RuMP Cycle) in Ectocarpus subulatus
Subsystem of phaeogem Ectocarpus subulatus, a genome-scale metabolic model of Ectocarpus subulatus. It holds 7 reactions and 41 genes.

- D-sedoheptulose 7-phosphate + D-glyceraldehyde 3-phosphate ⇌ D-ribose 5-phosphate + D-xylulose 5-phosphate in the cytosol. Sedoheptulose-7-phosphate:D-glyceraldehyde-3-phosphate, encoded by (EsuBft46_5) or (EsuBft1182_5) or (EsuBft940_10 and EsuBft940_9) or (EsuBft924_5) or (EsuBft940_9) or (EsuBft46_21) or (EsuBft940_10) or (EsuBft940_7) or (EsuBft940_8).
- D-ribose 5-phosphate ⇌ D-ribulose 5-phosphate in the cytosol. D-Ribose-5-phosphate ketol-isomerase, encoded by (EsuBft404_10) or (EsuBft4938_2) or (EsuBft562_4).
- D-ribulose 5-phosphate ⇌ D-xylulose 5-phosphate in the cytosol. D-Ribulose-5-phosphate 3-epimerase, encoded by (EsuBft48_9) or (EsuBft1869_6) or (EsuBft297_8).
- D-erythrose 4-phosphate + D-xylulose 5-phosphate ⇌ β-D-fructofuranose 6-phosphate + D-glyceraldehyde 3-phosphate in the cytosol. D-Fructose 6-phosphate:D-glyceraldehyde-3-phosphate glycolaldehyde transferase, encoded by (EsuBft46_5) or (EsuBft1182_5) or (EsuBft940_10) or (EsuBft940_10 and EsuBft940_9) or (EsuBft940_9) or (EsuBft46_21) or (EsuBft924_5) or (EsuBft940_7) or (EsuBft940_8).
- ATP + β-D-fructofuranose 6-phosphate → H+ + ADP + β-D-fructofuranose 1,6-bisphosphate in the cytosol. 6-phosphofructokinase, encoded by (EsuBft290_16) or (EsuBft1051_3) or (EsuBft266_3) or (EsuBft494_5) or (EsuBft124_24) or (EsuBft266_4) or (EsuBft290_18) or (EsuBft290_17) or (EsuBft290_19).
- β-D-fructofuranose 1,6-bisphosphate ⇌ D-glyceraldehyde 3-phosphate + glycerone phosphate in the cytosol. 1,6-Diphosphofructose aldolase, encoded by (EsuBft219_5) or (EsuBft560_6) or (EsuBft49_23) or (EsuBft409_4) or (EsuBft245_2) or (EsuBft554_22) or (EsuBft1507_7) or (EsuBft392_4) or (EsuBft554_21) or (EsuBft61_18) or (EsuBft219_7) or (EsuBft219_9) or (EsuBft392_5) or (EsuBft219_8) or (EsuBft219_6).
- D-sedoheptulose 7-phosphate + D-glyceraldehyde 3-phosphate ⇌ β-D-fructofuranose 6-phosphate + D-erythrose 4-phosphate in the cytosol. Sedoheptulose-7-phosphate:D-glyceraldehyde-3-phosphate, encoded by (EsuBft354_16) or (EsuBft2575_4) or (EsuBft354_17) or (EsuBft354_16 and EsuBft354_17).